EMBL GEMs Dyadobacter alkalitolerans DSM 23607: Lipopolysaccharide Biosynthesis / Recycling
Organism: Dyadobacter alkalitolerans DSM 23607
65 reactions and 28 genes.
The model file names no subsystems; reactions are grouped by the subsystem or pathway that their identifiers have in BiGG, VMH, KEGG or MetaCyc, so a group may be only a fragment of its pathway.

1. 3-deoxy -D-manno-octulosonic -acid 8-phosphate synthase (KDOPS), EC 2.5.1.55
   D-Arabinose 5-phosphate + H2O + Phosphoenolpyruvate -> 3-Deoxy-D-manno-octulosonate 8-phosphate + Phosphate  (cytosol)
   Genes: WP_026629557.1

2. 3-deoxy-manno-octulosonate-8-phosphatase (KDOPP), EC 3.1.3.45
   H2O + 3-Deoxy-D-manno-octulosonate 8-phosphate -> 3-Deoxy-D-manno-2-octulosonate + Phosphate  (cytosol)
   Genes: WP_026631731.1

3. 3-deoxy-manno-octulosonate cytidylyltransferase (KDOCT2), EC 2.7.7.38
   CTP + 3-Deoxy-D-manno-2-octulosonate -> CMP-3-deoxy-D-manno-octulosonate + Diphosphate  (cytosol)
   Genes: WP_026630897.1

4. 3-deoxy-D-manno-octulosonic acid transferase (MOAT), EC 2.4.99.12
   CMP-3-deoxy-D-manno-octulosonate + 2,3,2'3'-Tetrakis(beta-hydroxymyristoyl)-D-glucosaminyl-1,6-beta-D-glucosamine 1,4'-bisphosphate -> CMP + H+ + KDO-lipid IV(A)  (cytosol)
   Genes: WP_026628710.1

5. 3-deoxy-D-manno-octulosonic acid transferase (MOAT2), EC 2.4.99.13
   CMP-3-deoxy-D-manno-octulosonate + KDO-lipid IV(A) -> CMP + H+ + KDO(2)-lipid IV(A)  (cytosol)
   Genes: WP_026628710.1

6. Endotoxin Synthesis (lauroyl transferase) (EDTXS1), EC 2.3.1.241
   Dodecanoyl-ACP (n-C12:0ACP) + KDO(2)-lipid IV(A) -> Acyl carrier protein + KDO(2)-lipid IV(A) with laurate  (cytosol)

7. UDP-N-acetylglucosamine acyltransferase (UAGAAT), EC 2.3.1.129
   (R)-3-Hydroxytetradecanoyl-[acyl-carrier protein] + UDP-N-acetyl-D-glucosamine <-> Acyl carrier protein + UDP-3-O-(3-hydroxytetradecanoyl)-N-acetylglucosamine  (cytosol)
   Genes: WP_026628546.1

8. UDP-2-N-acetylglucose-2,3-diamine acyltransferase (UAGAATN)
   (R)-3-Hydroxytetradecanoyl-[acyl-carrier protein] + UDP-2-N-acetylglucose-2,3-diamine <-> Acyl carrier protein + H+ + UDP-3-N-(3-hydroxytetradecanoyl)-2-N-acetylglucosediamine  (cytosol)
   Genes: WP_026628546.1

9. UDP-3-N-2-N-acetylglucosediamine deacetylase (UHGADAN)
   H2O + UDP-3-N-(3-hydroxytetradecanoyl)-2-N-acetylglucosediamine -> Acetate + UDP-3-N-(3-hydroxytetradecanoyl)-glucose-2,3-diamine  (cytosol)

10. UDP-3-N-(3-hydroxymyristoyl)glucosediamine 2-N-acyltransferase (U23GAATN)
   (R)-3-Hydroxytetradecanoyl-[acyl-carrier protein] + UDP-3-N-(3-hydroxytetradecanoyl)-glucose-2,3-diamine -> Acyl carrier protein + H+ + UDP-2,3-bis(3-hydroxytetradecanoyl)glucosediamine  (cytosol)
   Genes: WP_026628548.1

11. Lipid A disaccaride synthase (glucosediaminyl) (LPADSSN)
   2,3-Bis(3-hydroxytetradecanoyl)-beta-D-glucosediamine 1-phosphate + UDP-2,3-bis(3-hydroxytetradecanoyl)glucosediamine -> H+ + UDP + Lipid A Disaccharide (glucosediaminyl)  (cytosol)
   Genes: WP_026631699.1

12. Tetraacyldisaccharide 4'kinase (glucosediaminyl) (TDSKN)
   ATP + Lipid A Disaccharide (glucosediaminyl) -> ADP + H+ + 2,3,2'3'-Tetrakis(beta-hydroxymyristoyl)-D-glucosaminyl-1,6-beta-D-glucosediaminyl 1,4'-bisphosphate  (cytosol)

13. 3-deoxy-D-manno-octulosonic acid transferase (glucosediaminyl) (MOATN)
   CMP-3-deoxy-D-manno-octulosonate + 2,3,2'3'-Tetrakis(beta-hydroxymyristoyl)-D-glucosaminyl-1,6-beta-D-glucosediaminyl 1,4'-bisphosphate -> CMP + H+ + KDO-lipid IV(A) (glucosediaminyl)  (cytosol)
   Genes: WP_026628710.1

14. 3-deoxy-D-manno-octulosonic acid transferase (glucosediaminyl) (MOAT2N)
   CMP-3-deoxy-D-manno-octulosonate + KDO-lipid IV(A) (glucosediaminyl) -> CMP + H+ + KDO(2)-lipid IV(A) (glucosediaminyl)  (cytosol)
   Genes: WP_026628710.1

15. Endotoxin Synthesis (lauroyl transferase) (glucosediaminyl) (EDTXS1N)
   Dodecanoyl-ACP (n-C12:0ACP) + KDO(2)-lipid IV(A) (glucosediaminyl) -> Acyl carrier protein + KDO(2)-lipid IV(A) with laurate (glucosediaminyl)  (cytosol)

16. Endotoxin Synthesis (myristoyl transferase) (glucosediaminyl) (EDTXS2N)
   Myristoyl-ACP (n-C14:0ACP) + KDO(2)-lipid IV(A) with laurate (glucosediaminyl) -> Acyl carrier protein + KDO(2)-lipid (A) (glucosediaminyl)  (cytosol)

17. Heptosyltransferase I (LPS core synthesis) (glucosediaminyl) (HEPT1N)
   ADP-L-glycero-D-manno-heptose + KDO(2)-lipid (A) (glucosediaminyl) -> ADP + H+ + Heptosyl-kdo2-lipidA (glucosediaminyl)  (cytosol)

18. Heptosyltransferase II (LPS core synthesis) (glucosediaminyl) (HEPT2N)
   ADP-L-glycero-D-manno-heptose + Heptosyl-kdo2-lipidA (glucosediaminyl) -> ADP + H+ + Heptosyl-heptosyl-kdo2-lipidA (glucosediaminyl)  (cytosol)
   Genes: WP_026631377.1

19. Glucosyltransferase (LPS core synthesis) (glucosediamine) (glucosyl-(1->4Hep1)-heptosyl-(1->3)-heptosyl-(1->5)-kdo2-lipidA) (GLCTR4N)
   UDPglucose + Heptosyl-heptosyl-kdo2-lipidA (glucosediaminyl) -> H+ + UDP + Glucosyl-heptosyl-heptosyl-kdo2-lipidA (glucosediamine)  (cytosol)
   Genes: WP_026630271.1

20. Heptosyltransferase (LPS core synthesis) (glucosediamine) (heptosyl-(1->3Hep2)-glucosyl-(1->4Hep1)-heptosyl-(1->3)-heptosyl-(1->5)-kdo2-lipidA) (HEPT5N)
   ADP-L-glycero-D-manno-heptose + Glucosyl-heptosyl-heptosyl-kdo2-lipidA (glucosediamine) -> ADP + H+ + Heptosyl-glucosyl-heptosyl-heptosyl-kdo2-lipidA (glucosediamine)  (cytosol)

21. Geobacter metallireucens modelified lipid A transport via ABC system (periplasm) (GM2LIPAabcpp)
   ATP [cytosol] + H2O [cytosol] + Heptosyl-glucosyl-heptosyl-heptosyl-kdo2-lipidA (glucosediamine) [cytosol] -> ADP [cytosol] + H+ [cytosol] + Phosphate [cytosol] + Heptosyl-glucosyl-heptosyl-heptosyl-kdo2-lipidA (glucosediamine) [periplasm]
   Genes: WP_026632099.1

22. 4-amino-4-deoxy-L-arabinotransferase (LPS lipid A modification, periplasmic face of membrane)) (LA4NTGM2pp)
   Undecaprenyl phosphate-4-amino-4-deoxy-L-arabinose + Heptosyl-glucosyl-heptosyl-heptosyl-kdo2-lipidA (glucosediamine) -> Undecaprenyl phosphate + 4-Amino-4-deoxy-L-arabinose modified core oligosaccharide lipid A (G. metallireducens, variant 2)  (periplasm)
   Genes: WP_026631664.1

23. G. metallireducens core lipid A transport via ABC system (periplasm to extracellular) (GM2LIPAabctex)
   ATP [cytosol] + H2O [cytosol] + 4-Amino-4-deoxy-L-arabinose modified core oligosaccharide lipid A (G. metallireducens, variant 2) [periplasm] -> ADP [cytosol] + H+ [cytosol] + Phosphate [cytosol] + 4-Amino-4-deoxy-L-arabinose modified core oligosaccharide lipid A (G. metallireducens, variant 2) [extracellular space]

24. Undecaprenyl phosphate transport (cytoplasm to periplasm) (UDCPPtppi)
   Undecaprenyl phosphate [periplasm] -> Undecaprenyl phosphate [cytosol]

25. UDP-N-2,N-3-di-(3-hydroxyacyl)glucosediamine pyrophosphatase (USHDN)
   H2O + UDP-2,3-bis(3-hydroxytetradecanoyl)glucosediamine -> 2 H+ + UMP + 2,3-Bis(3-hydroxytetradecanoyl)-beta-D-glucosediamine 1-phosphate  (cytosol)
   Genes: WP_026628524.1

26. UDP-3-O-acetylglucosamine deacetylase (UHGADA), EC 3.5.1.108
   H2O + UDP-3-O-(3-hydroxytetradecanoyl)-N-acetylglucosamine -> Acetate + UDP-3-O-(3-hydroxytetradecanoyl)-D-glucosamine  (cytosol)
   Genes: WP_026628547.1

27. UDP-3-O-(3-hydroxymyristoyl)glucosamine acyltransferase (U23GAAT), EC 2.3.1.191
   (R)-3-Hydroxytetradecanoyl-[acyl-carrier protein] + UDP-3-O-(3-hydroxytetradecanoyl)-D-glucosamine -> Acyl carrier protein + H+ + UDP-2,3-bis(3-hydroxytetradecanoyl)glucosamine  (cytosol)
   Genes: WP_026628548.1

28. Lipid A disaccaride synthase (LPADSS), EC 2.4.1.182
   2,3-Bis(3-hydroxytetradecanoyl)-beta-D-glucosaminyl 1-phosphate + UDP-2,3-bis(3-hydroxytetradecanoyl)glucosamine -> H+ + Lipid A Disaccharide + UDP  (cytosol)
   Genes: WP_026631699.1

29. Tetraacyldisaccharide 4'kinase (TDSK), EC 2.7.1.130
   ATP + Lipid A Disaccharide -> ADP + H+ + 2,3,2'3'-Tetrakis(beta-hydroxymyristoyl)-D-glucosaminyl-1,6-beta-D-glucosamine 1,4'-bisphosphate  (cytosol)
   Genes: WP_026630036.1

30. UDP-sugar hydrolase (USHD), EC 3.6.1.54
   H2O + UDP-2,3-bis(3-hydroxytetradecanoyl)glucosamine -> 2 H+ + 2,3-Bis(3-hydroxytetradecanoyl)-beta-D-glucosaminyl 1-phosphate + UMP  (cytosol)
   Genes: WP_026628524.1

31. Endotoxin Synthesis (myristoyl transferase) (EDTXS2), EC 2.3.1.243
   KDO(2)-lipid IV(A) with laurate + Myristoyl-ACP (n-C14:0ACP) -> Acyl carrier protein + KDO(2)-lipid (A)  (cytosol)

32. Heptosyltransferase I (LPS core synthesis) (HEPT1), EC 2.4
   ADP-L-glycero-D-manno-heptose + KDO(2)-lipid (A) -> ADP + H+ + Heptosyl-kdo2-lipidA  (cytosol)

33. Heptosyltransferase II (LPS core synthesis) (HEPT2), EC 2
   ADP-L-glycero-D-manno-heptose + Heptosyl-kdo2-lipidA -> ADP + H+ + Heptosyl-heptosyl-kdo2-lipidA  (cytosol)
   Genes: WP_026631377.1

34. LPS heptose kinase I (LPS core synthesis) (HEPK1)
   ATP + Heptosyl-heptosyl-kdo2-lipidA -> ADP + H+ + Phospho-heptosyl-heptosyl-kdo2-lipidA  (cytosol)

35. Heptosyltransferase III (LPS core synthesis) (HEPT3)
   ADP-L-glycero-D-manno-heptose + Phospho-heptosyl-heptosyl-kdo2-lipidA -> ADP + H+ + Heptosyl-phospho-heptosyl-heptosyl-kdo2-lipidA  (cytosol)

36. LPS heptose kinase II (LPS core synthesis) (HEPK2)
   ATP + Heptosyl-phospho-heptosyl-heptosyl-kdo2-lipidA -> ADP + H+ + Phospho-heptosyl-phospho-heptosyl-heptosyl-kdo2-lipidA  (cytosol)

37. 3-deoxy-D-manno-octulosonic acid transferase III (LPS core biosynthesis) (MOAT3C)
   CMP-3-deoxy-D-manno-octulosonate + Phospho-heptosyl-phospho-heptosyl-heptosyl-kdo2-lipidA -> CMP + H+ + Kdo-phospho-heptosyl-phospho-heptosyl-heptosyl-kdo2-lipidA  (cytosol)

38. Rhamnosyltransferase I (LPS core biosynthesis) (RHAT1)
   DTDP-L-rhamnose + Kdo-phospho-heptosyl-phospho-heptosyl-heptosyl-kdo2-lipidA -> DTDP + H+ + Inner core oligosaccharide lipid A (E coli)  (cytosol)

39. Glucosyltransferase I (LPS core synthesis) (GLCTR1)
   Inner core oligosaccharide lipid A (E coli) + UDPglucose -> Glucosyl-inner core oligosaccharide lipid A + H+ + UDP  (cytosol)
   Genes: WP_026630594.1

40. Galactosyltransferase I (LPS core synthesis) (GALT1)
   Glucosyl-inner core oligosaccharide lipid A + UDPglucose -> Galactosyl-glucosyl-inner core oligosaccharide lipid A + H+ + UDP  (cytosol)

41. Glucosyltransferase II (LPS core synthesis) (GLCTR2)
   Galactosyl-glucosyl-inner core oligosaccharide lipid A + UDPglucose -> Glucosyl-galactosyl-glucosyl-inner core oligosaccharide lipid A + H+ + UDP  (cytosol)

42. Glucosyltransferase III (LPS core synthesis) (GLCTR3)
   Glucosyl-galactosyl-glucosyl-inner core oligosaccharide lipid A + UDPglucose -> Glucosyl-glucosyl-galactosyl-glucosyl-inner core oligosaccharide lipid A + H+ + UDP  (cytosol)

43. Heptosyltransferase IV (LPS core synthesis) (HEPT4), EC 2.4.1.56
   ADP-L-glycero-D-manno-heptose + Glucosyl-glucosyl-galactosyl-glucosyl-inner core oligosaccharide lipid A -> ADP + Core oligosaccharide lipid A + H+  (cytosol)

44. Core oligosaccharide lipid A transport via ABC system (periplasm) (COLIPAabcpp)
   ATP [cytosol] + Core oligosaccharide lipid A [cytosol] + H2O [cytosol] -> ADP [cytosol] + H+ [cytosol] + Phosphate [cytosol] + Core oligosaccharide lipid A [periplasm]
   Genes: WP_026630743.1

45. Core oligosaccharide lipid A transport via vector (periplasm to extracellular) (COLIPAtex)
   Core oligosaccharide lipid A [periplasm] -> Core oligosaccharide lipid A [extracellular space]

46. O16 anitgen (x4) ligase (periplasm) (O16A4Lpp)
   Core oligosaccharide lipid A + (O16 antigen)x4 undecaprenyl diphosphate -> H+ + (O16 antigen)x4 core oligosaccharide lipid A + Undecaprenyl diphosphate  (periplasm)

47. O16 antigen (x4) core oligosaccharide lipid A transport (periplasm to extracellular) (O16A4COLIPAtex)
   (O16 antigen)x4 core oligosaccharide lipid A [periplasm] -> (O16 antigen)x4 core oligosaccharide lipid A [extracellular space]

48. Rhamanosyl-N-acetylglucosamyl-undecaprenyl diphosphate O-acetyltransferase (LPS O16 antigen biosynthesis) (O16AT)
   Acetyl-CoA + Rhamanosyl-N-acetylglucosamyl-undecaprenyl diphosphate -> O-acetyl-rhamanosyl-N-acetylglucosamyl-undecaprenyl diphosphate + Coenzyme A  (cytosol)
   Genes: WP_051350463.1

49. Glucosyltransferase I (LPS O16 antigen biosynthesis) (O16GLCT1)
   O-acetyl-rhamanosyl-N-acetylglucosamyl-undecaprenyl diphosphate + UDPglucose -> Glucosyl-O-acetyl-rhamanosyl-N-acetylglucosamyl-undecaprenyl diphosphate + H+ + UDP  (cytosol)

50. Galactofuranosyltransferase (LPS O16 antigen biosynthesis) (O16GALFT)
   Glucosyl-O-acetyl-rhamanosyl-N-acetylglucosamyl-undecaprenyl diphosphate + UDP-D-galacto-1,4-furanose -> Galactofuranosyl-glucosyl-O-acetyl-rhamanosyl-N-acetylglucosamyl-undecaprenyl diphosphate + H+ + UDP  (cytosol)

51. Glucosyltransferase II (LPS O16 antigen biosynthesis) (O16GLCT2)
   Galactofuranosyl-glucosyl-O-acetyl-rhamanosyl-N-acetylglucosamyl-undecaprenyl diphosphate + UDPglucose -> H+ + O16 antigen undecaprenyl diphosphate + UDP  (cytosol)

52. O16 antigen (flippase, cytoplasm to periplasm) (O16AUNDtpp)
   O16 antigen undecaprenyl diphosphate [cytosol] -> O16 antigen undecaprenyl diphosphate [periplasm]
   Genes: WP_026632253.1

53. O16 antigen polymerase (periplasm) (O16AP1pp)
   2 O16 antigen undecaprenyl diphosphate -> H+ + (O16 antigen)x2 undecaprenyl diphosphate + Undecaprenyl diphosphate  (periplasm)

54. O16 antigen polymerase (periplasm) (O16AP2pp)
   (O16 antigen)x2 undecaprenyl diphosphate + O16 antigen undecaprenyl diphosphate -> H+ + (O16 antigen)x3 undecaprenyl diphosphate + Undecaprenyl diphosphate  (periplasm)

55. O16 antigen polymerase (periplasm) (O16AP3pp)
   (O16 antigen)x3 undecaprenyl diphosphate + O16 antigen undecaprenyl diphosphate -> H+ + (O16 antigen)x4 undecaprenyl diphosphate + Undecaprenyl diphosphate  (periplasm)

56. Sedoheptulose 7-phosphate isomerase (S7PI), EC 5.3.1.28
   Sedoheptulose 7-phosphate -> D-Glycero-D-manno-heptose 7-phosphate  (cytosol)
   Genes: WP_026629593.1

57. D-glycero-D-manno-heptose 7-phosphate kinase (GMHEPK)
   ATP + D-Glycero-D-manno-heptose 7-phosphate -> ADP + D-Glycero-D-manno-heptose 1,7-bisphosphate + H+  (cytosol)
   Genes: WP_026629457.1

58. D-glycero-D-manno-heptose 1,7-bisphosphate phosphatase (GMHEPPA)
   D-Glycero-D-manno-heptose 1,7-bisphosphate + H2O -> D-Glycero-D-manno-heptose 1-phosphate + Phosphate  (cytosol)
   Genes: WP_026631376.1

59. D-glycero-D-manno-hepose 1-phosphate adenyltransferase (GMHEPAT), EC 2.7.7.70
   ATP + D-Glycero-D-manno-heptose 1-phosphate + H+ -> ADP-D-glycero-D-manno-heptose + Diphosphate  (cytosol)
   Genes: WP_026629457.1

60. ADP-D-glycero-D-manno-heptose epimerase (AGMHE), EC 5.1.3.20
   ADP-D-glycero-D-manno-heptose -> ADP-L-glycero-D-manno-heptose  (cytosol)
   Genes: WP_026631701.1 or WP_026633038.1

61. UDP-N-acetylglucosamine 3-dehydrogenase, NAD-dependent (UACGAMDH)
   Nicotinamide adenine dinucleotide + UDP-N-acetyl-D-glucosamine <-> H+ + Nicotinamide adenine dinucleotide - reduced + UDP-2-acetamido-2-deoxy-alpha-D-ribo-hexopyranos-3-ulose  (cytosol)
   Genes: WP_026630904.1

62. UDP-2-acetamido-2-deoxy-alpha-D-ribo-hexopyranos-3-ulose 3-aminotransferase (UACGAMOAT)
   L-Glutamate + UDP-2-acetamido-2-deoxy-alpha-D-ribo-hexopyranos-3-ulose <-> 2-Oxoglutarate + UDP-2-N-acetylglucose-2,3-diamine  (cytosol)
   Genes: WP_035362246.1

63. UDP-4''-ketopentose:UDP-4-amino-4-deoxy-L-arabinose aminotransferase (UDPKAAT), EC 2.6.1.87
   L-Glutamate + UDP-4-keto-pyranose <-> 2-Oxoglutarate + Uridine 5''-diphospho-{beta}-4-deoxy-4-amino-L-arabinose  (cytosol)
   Genes: WP_026628718.1 or WP_026630602.1 or WP_026632056.1

64. UDP-glucuronate C-4'' decarboxylase (UDPGDC), EC 1.1.1.305
   Nicotinamide adenine dinucleotide + UDP-D-glucuronate -> CO2 + Nicotinamide adenine dinucleotide - reduced + UDP-4-keto-pyranose  (cytosol)

65. Transport (cytoplasm to periplasm) (ULA4Ntppi)
   Undecaprenyl phosphate-4-amino-4-deoxy-L-arabinose [cytosol] -> Undecaprenyl phosphate-4-amino-4-deoxy-L-arabinose [periplasm]